# Amino acid metabolism > amino acid degradation > proline

Organism: Beta vulgaris subsp. vulgaris
Source: MapMan bin assignment (MapMan store resource 534)

Amino acid metabolism > amino acid degradation > proline > proline dehydrogenase (1):
bv2_025900_wooo

Amino acid metabolism > amino acid degradation > proline > delta-1-pyrroline-5-carboxylate dehydrogenase (1):
bv5_115070_soyj

Identifier: 4.6.3
Parent bin: Amino acid metabolism > amino acid degradation
Child terms with annotated genes: Amino acid metabolism > amino acid degradation > proline > proline dehydrogenase (1); Amino acid metabolism > amino acid degradation > proline > delta-1-pyrroline-5-carboxylate dehydrogenase (1)
